Wybutosine-tRNA(Phe) biosynthesis in Colletotrichum orbiculare MAFF 240422

Class: tRNA modification. Proteins placed by automatic annotation (unreviewed entries).

Member: tRNA 4-demethylwyosine synthase (AdoMet-dependent) (EC 4.1.3.44). Genes: TYW1 (Cob_v012564, N4UZN6)
  N(1)-methylguanosine(37) in tRNA(Phe) + pyruvate + S-adenosyl-L-methionine = 4-demethylwyosine(37) in tRNA(Phe) + 5'-deoxyadenosine + L-methionine + CO2 + H2O [RHEA:36347]
Member: tRNA(Phe) (4-demethylwyosine(37)-C(7)) aminocarboxypropyltransferase (EC 2.5.1.114). Genes: trm12 (Cob_v003896, N4VIT1)
  4-demethylwyosine(37) in tRNA(Phe) + S-adenosyl-L-methionine = 4-demethyl-7-[(3S)-3-amino-3-carboxypropyl]wyosine(37) in tRNA(Phe) + S-methyl-5'-thioadenosine + H(+) [RHEA:36355]
Member: tRNA(Phe) {7-[3-amino-3-(methoxycarbonyl)propyl]wyosine(37)-N}-methoxycarbonyltransferase (EC 2.3.1.231); tRNA(Phe) [7-(3-amino-3-carboxypropyl)wyosine(37)-O]-methyltransferase (EC 2.1.1.290). Genes: PPM2 (Cob_v004087, A0A484FYH4)
  7-[(3S)-(3-amino-3-methoxycarbonyl)propyl]wyosine(37) in tRNA(Phe) + S-adenosyl-L-methionine + CO2 = wybutosine(37) in tRNA(Phe) + S-adenosyl-L-homocysteine + 2 H(+) [RHEA:37119]
  7-[(3S)-3-amino-3-carboxypropyl]wyosine(37) in tRNA(Phe) + S-adenosyl-L-methionine = 7-[(3S)-(3-amino-3-methoxycarbonyl)propyl]wyosine(37) in tRNA(Phe) + S-adenosyl-L-homocysteine [RHEA:36903]
